# RNA degradation - Allochromatium tepidum
KEGG pathway atep03018
Organism: Allochromatium tepidum (Prokaryotes > Bacteria > other Gammaproteobacteria > Allochromatium)
Genes are placed on KEGG's reference pathway by orthology. The organism may not use every step.
Class: Genetic Information Processing > Folding, sorting and degradation

Genes
* rppH (Atep_02880): RNA pyrophosphohydrolase [K08311; EC 3.6.1.-]
* Atep_04430: hypothetical protein [K08300; EC 3.1.26.12]
* Atep_09580: hypothetical protein [K03732; EC 5.6.2.7]
* eno (Atep_06790): enolase [K01689; EC 4.2.1.11]
* pnp (Atep_12630): polyribonucleotide nucleotidyltransferase [K00962; EC 2.7.7.8]
* rhlE (Atep_01000): ATP-dependent RNA helicase RhlE [K11927; EC 5.6.2.7]
* rnr (Atep_19410): ribonuclease R [K12573; EC 3.1.13.1]
* deaD (Atep_01630): ATP-dependent RNA helicase DeaD [K05592; EC 5.6.2.7]
* recQ (Atep_15600): ATP-dependent DNA helicase RecQ [K03654; EC 5.6.2.4]
* rho (Atep_09560): transcription termination factor Rho [K03628]
* dnaK (Atep_08710): chaperone protein DnaK [K04043]
* Atep_08830: hypothetical protein [K04043]
* groL_1 (Atep_01440): 60 kDa chaperonin [K04077; EC 5.6.1.7]
* groL_2 (Atep_03800): 60 kDa chaperonin [K04077; EC 5.6.1.7]
* hfq (Atep_18220): RNA-binding protein Hfq [K03666]
* ppk (Atep_04540): polyphosphate kinase [K00937; EC 2.7.4.1]
* pcnB (Atep_27270): poly(A) polymerase I [K00970; EC 2.7.7.19]
